D-Arginine and D-ornithine metabolism in unclassified Oscillibacter (metagenomic species pangenome msp_0435)
Subsystem of Gut microbiome atlas model msp_0435, a genome-scale metabolic model of unclassified Oscillibacter (metagenomic species pangenome msp_0435). It holds 3 reactions.
The model file names no subsystems; reactions are grouped by the subsystem or pathway that their identifiers have in BiGG, VMH, KEGG or MetaCyc, so a group may be only a fragment of its pathway.

1. D-Ornithine:oxygen oxidoreductase (deaminating) (rxn01778), EC 1.4.3.3
   H2O + O2 + D-Ornithine -> NH3 + H2O2 + 2-Oxo-5-aminovalerate  (cytosol)

2. D-Arginine:oxygen oxidoreductase (deaminating) (rxn02091), EC 1.4.3.3
   H2O + O2 + D-Arginine -> NH3 + H2O2 + 2-Oxo-5-guanidinopentanoate  (cytosol)

3. D-threo-2,4-diaminopentanoate:NADP+ oxidoreductase(phosphorylating) (rxn02931), EC 1.2.1.12, 1.4.1.12
   H2O + NADP + 2,4-Diaminopentanoate <-> NADPH + NH3 + H+ + 2-Amino-4-oxopentanoate  (cytosol)